MapMan bin: Multi-process regulation > UPR (Unfolded Protein Response) signalling
Species: Selaginella moellendorffii
Database: MapMan bin assignment (PLAZA 5.0)
Identifier: 27.11
Parent bin: Multi-process regulation
Child terms with annotated genes: Multi-process regulation > UPR (Unfolded Protein Response) signalling > IRE1-bZIP60 pathway (5); Multi-process regulation > UPR (Unfolded Protein Response) signalling > S1P/S2P-bZIP17/28 pathway (4)

Multi-process regulation > UPR (Unfolded Protein Response) signalling > IRE1-bZIP60 pathway (5):
SMO141G0059, SMO167G0002, SMO169G0012, SMO348G0007, SMO351G0146

Multi-process regulation > UPR (Unfolded Protein Response) signalling > S1P/S2P-bZIP17/28 pathway (4):
SMO176G0004, SMO200G0032, SMO347G0168, SMO365G0010
